Organism: Piprites chloris. Proteins placed by automatic annotation (unreviewed entries).

Other members. Genes: Cyp7a1 (PIPCHL_R14455, A0A7L0J2B9)

Pathway: bile acid biosynthesis (lipid metabolism) in Piprites chloris.
